Lipid IV(A) biosynthesis in Pseudomonas vancouverensis

Class: Glycolipid biosynthesis. Proteins placed by automatic annotation (unreviewed entries).

Sub-pathway: lipid IV(A) from (3R)-3-hydroxytetradecanoyl-[acyl-carrier-protein] and UDP-N-acetyl-alpha-D-glucosamine
Step 1 of 6: acyl-[acyl-carrier-protein]--UDP-N-acetylglucosamine O-acyltransferase (EC 2.3.1.129). Genes: lpxA (EIY72_25350, A0A1H2M7G6)
  a (3R)-hydroxyacyl-[ACP] + UDP-N-acetyl-alpha-D-glucosamine = a UDP-3-O-[(3R)-3-hydroxyacyl]-N-acetyl-alpha-D-glucosamine + holo-[ACP] [RHEA:67812]
Step 2 of 6: UDP-3-O-acyl-N-acetylglucosamine deacetylase (EC 3.5.1.108). Genes: lpxC (EIY72_18085, A0A1H2M1B8)
  a UDP-3-O-[(3R)-3-hydroxyacyl]-N-acetyl-alpha-D-glucosamine + H2O = a UDP-3-O-[(3R)-3-hydroxyacyl]-alpha-D-glucosamine + acetate [RHEA:67816]
Step 4 of 6: UDP-2,3-diacylglucosamine diphosphatase (EC 3.6.1.54). Genes: lpxH (EIY72_10735, A0A1H2NVK4)
  UDP-2-N,3-O-bis[(3R)-3-hydroxytetradecanoyl]-alpha-D-glucosamine + H2O = 2-N,3-O-bis[(3R)-3-hydroxytetradecanoyl]-alpha-D-glucosaminyl 1-phosphate + UMP + 2 H(+) [RHEA:25213]
Step 6 of 6: tetraacyldisaccharide 4'-kinase (EC 2.7.1.130). Genes: lpxK (EIY72_26290, A0A1H2MCL2)
  a lipid A disaccharide + ATP = a lipid IVA + ADP + H(+) [RHEA:67840]
